DDX1 as a regulatory component of the Drosha microprocessor
Organism: Canis familiaris. WikiPathways WP2942.
This pathway was inferred from Homo sapiens pathway WP2942.gpml (WP2942_r140132) with a 100.0% conversion rate.
Classified as: regulatory pathway

Posttranscriptional maturation is a critical step in microRNA (miRNA) biogenesis that determines mature miRNA levels. In addition to core components (Drosha and DGCR8 [DiGeorge syndrome critical region gene 8]) in the microprocessor, regulatory RNA-binding proteins may confer the specificity for recruiting and processing of individual primary miRNAs (pri-miRNAs). Here, we identify DDX1 as a regulatory protein that promotes the expression of a subset of miRNAs, including five members in the microRNA-200 (miR-200) family and four miRNAs in an eight-miRNA signature of a mesenchymal ovarian cancer subtype. A majority of DDX1-dependent miRNAs are induced after DNA damage. This induction is facilitated by the ataxia telangiectasia mutated (ATM)-mediated phosphorylation of DDX1. Inhibiting DDX1 promotes ovarian tumor growth and metastasis in a syngeneic mouse model. Analysis of The Cancer Genome Atlas (TCGA) reveals that low DDX1 levels are associated with poor clinical outcome in patients with serous ovarian cancer. These findings suggest that DDX1 is a key modulator in miRNA maturation and ovarian tumor suppression.

This pathway is based on the graphical abstract from Han et al00660-3).

Proteins on this pathway have targeted assays available via the CPTAC Assay Portal.

Steps of the pathway (the order is not curated; it follows the arrows of the diagram):
1. Oncogenic stress leads to DNA damage (dashed line)
2. DDX1 leads to DDX1 {P at Ser671, P at Ser377} (catalysed by ATM)
3. DDX1 {P at Ser671, P at Ser377} leads to DGCR8:DROSHA:DDX1 {P at Ser671, P at Ser377} complex
4. pri-miRNA leads to pre-miRNA (promoted by DGCR8:DROSHA:DDX1 {P at Ser671, P at Ser377} complex)
5. pre-miRNA inhibits Epithelial-Mesenchymal Transition (EMT) and Metastasis (dashed line)

Gene products (7): ATM, DDX1, NBN, DGCR8, MRE11, RAD50, DROSHA

Diagram labels: Enhanced processing of DDX1-dependent miRNAs
References:
- Han C et al. (2014) The RNA-binding protein DDX1 promotes primary microRNA maturation and inhibits ovarian tumor progression. Cell Rep. PMID 25176654